# Nucleotide metabolism > purines > ribonucleotide (RN) anabolism > aminoimidazole RN carboxylase

Organism: Oryza alta
Source: MapMan bin assignment (PLAZA 5.0)

Genes assigned to this bin (2):
- GWHGAZTO040750
- GWHGAZTO053711

Identifier: 6.1.1.6
Parent bin: Nucleotide metabolism > purines > ribonucleotide (RN) anabolism
